IMP biosynthesis via salvage pathway in Streptomyces cahuitamycinicus

Class: Purine metabolism. Proteins placed by automatic annotation (unreviewed entries).

Sub-pathway: IMP from hypoxanthine
Step 1 of 1: hypoxanthine phosphoribosyltransferase (EC 2.4.2.8). Genes: hpt (C1J00_35415, A0A2N8TFA0)
  GMP + diphosphate = guanine + 5-phospho-alpha-D-ribose 1-diphosphate [RHEA:25424]
  IMP + diphosphate = hypoxanthine + 5-phospho-alpha-D-ribose 1-diphosphate [RHEA:17973]
